Organism: Oryza sativa ssp. japonica
Source: MapMan bin assignment (PLAZA 5.0)

Subgroup 1 (1):
- OsPDF1.2

Subgroup 2 (9):
- LOC4330051 (defensin-like protein CAL1)
- LOC4331501 (defensin-like protein)
- DEFL4
- LOC9269340 (defensin-like protein 8)
- OsPDF1.2
- Os02g0172000
- LOC107277757 (defensin-like protein CAL1)
- DEFL10
- LOC4335120 (defensin J1-2)

MapMan bin: External stimuli response > pathogen > defense mechanisms > defensin activities
Identifier: 26.9.3.2
Parent bin: External stimuli response > pathogen > defense mechanisms
Child terms with annotated genes: External stimuli response > pathogen > defense mechanisms > defensin activities > defensin (PDF1) (1); External stimuli response > pathogen > defense mechanisms > defensin activities > defensin (PDF2) (9)
